Mismatch repair - Paraburkholderia ginsengisoli
KEGG pathway pgis03430
Organism: Paraburkholderia ginsengisoli (Prokaryotes > Bacteria > Betaproteobacteria > Paraburkholderia)
Genes are placed on KEGG's reference pathway by orthology. The organism may not use every step.
Class: Genetic Information Processing > Replication and repair

Genes
- mutS (I6I06_01930): DNA mismatch repair protein MutS [K03555]
- mutL (I6I06_08990): DNA mismatch repair endonuclease MutL [K03572]
- I6I06_00065: ATP-dependent helicase [K03657; EC 5.6.2.4]
- I6I06_00790: UvrD-helicase domain-containing protein [K03657; EC 5.6.2.4]
- I6I06_15430: exodeoxyribonuclease VII large subunit [K03601; EC 3.1.11.6]
- I6I06_17570: exodeoxyribonuclease VII small subunit [K03602; EC 3.1.11.6]
- recJ (I6I06_01675): single-stranded-DNA-specific exonuclease RecJ [K07462; EC 3.1.-.-]
- I6I06_02465: single-stranded DNA-binding protein [K03111]
- ssb (I6I06_09670): single-stranded DNA-binding protein [K03111]
- dnaE (I6I06_07205): DNA polymerase III subunit alpha [K02337; EC 2.7.7.7]
- I6I06_11295: DNA polymerase III subunit beta [K02338; EC 2.7.7.7]
- dnaX (I6I06_04780): DNA polymerase III subunit gamma/tau [K02343; EC 2.7.7.7]
- I6I06_14535: DNA polymerase III subunit delta [K02340; EC 2.7.7.7]
- I6I06_04315: DNA polymerase III subunit delta' [K02341; EC 2.7.7.7]
- dnaQ (I6I06_00420): DNA polymerase III subunit epsilon [K02342; EC 2.7.7.7]
- I6I06_16080: GIY-YIG nuclease family protein [K02342; EC 2.7.7.7]
- I6I06_08105: DNA polymerase III subunit chi [K02339; EC 2.7.7.7]
- ligA (I6I06_02820): NAD-dependent DNA ligase LigA [K01972; EC 6.5.1.2]
